# Protein biosynthesis > translation initiation > Pre-Initiation Complex (PIC) module > eIF3 mRNA-to-PIC binding complex > component eIF3l

Organism: Trochodendron aralioides
Source: MapMan bin assignment (PLAZA 5.0)

Genes assigned to this bin (2):
- TAR626G0558
- TAR383G0581

Identifier: 17.4.1.3.12
Parent bin: Protein biosynthesis > translation initiation > Pre-Initiation Complex (PIC) module > eIF3 mRNA-to-PIC binding complex
